L-threonine biosynthesis in Flavobacterium urumqiense

Class: Amino-acid biosynthesis. Proteins placed by automatic annotation (unreviewed entries).

Sub-pathway: L-threonine from L-aspartate
Step 1 of 5: aspartate kinase (EC 2.7.2.4). Genes: SAMN04488130_102300 (A0A1H5UK38)
  L-aspartate + ATP = 4-phospho-L-aspartate + ADP [RHEA:23776]
Step 1 of 5: aspartate kinase (EC 2.7.2.4); homoserine dehydrogenase (EC 1.1.1.3). Genes: SAMN04488130_10161 (A0A1H5RZG2), SAMN04488130_10827 (A0A1H5YIU4)
  L-aspartate + ATP = 4-phospho-L-aspartate + ADP [RHEA:23776]
  L-homoserine + NAD(+) = L-aspartate 4-semialdehyde + NADH + H(+) [RHEA:15757]
  L-homoserine + NADP(+) = L-aspartate 4-semialdehyde + NADPH + H(+) [RHEA:15761]
Step 2 of 5: aspartate-semialdehyde dehydrogenase (EC 1.2.1.11). Genes: asd (SAMN04488130_101230, A0A1H5SCI8)
  L-aspartate 4-semialdehyde + phosphate + NADP(+) = 4-phospho-L-aspartate + NADPH + H(+) [RHEA:24284]
Step 4 of 5: homoserine kinase (EC 2.7.1.39). Genes: thrB (SAMN04488130_10826, A0A1H5YIM9)
  L-homoserine + ATP = O-phospho-L-homoserine + ADP + H(+) [RHEA:13985]
Step 5 of 5: threonine synthase (EC 4.2.3.1). Genes: SAMN04488130_10825 (A0A1H5YIX2)
  O-phospho-L-homoserine + H2O = L-threonine + phosphate [RHEA:10840]
